One subsystem of EMBL GEMs Microbacterium hydrocarbonoxydans SA35, a genome-scale metabolic model of Microbacterium hydrocarbonoxydans SA35: 18 reactions and 17 genes.
The model file names no subsystems; reactions are grouped by the subsystem or pathway that their identifiers have in BiGG, VMH, KEGG or MetaCyc, so a group may be only a fragment of its pathway.

reaction | equation | compartment | EC | gene rule | PMID
Homoserine O trans acetylase | Acetyl-CoA + L-Homoserine ⇌ CoA + O Acetyl L homoserine | cytosol | 2.3.1.31 | WP_045255974.1 or WP_045258919.1 | -
O acetylhomoserine  thiol  lyase | Hydrogen sulfide + O Acetyl L homoserine → Acetate + H+ + L-Homocysteine | cytosol | 2.5.1.49 | WP_045255974.1 | -
Adenosylhomocysteinase | S-Adenosyl-L-homocysteine + H2O ⇌ Adenosine + L-Homocysteine | cytosol | 3.3.1.1 | WP_045258961.1 or WP_082062123.1 | -
Cystathionine beta synthase | L-Homocysteine + L-Serine → L-Cystathionine + H2O | cytosol | 4.2.1.22 | WP_045256348.1 | -
Cystathionine g lyase | L-Cystathionine + H2O → 2-Oxobutanoate + L-Cysteine + Ammonium | cytosol | 4.4.1.1 | WP_045257285.1 | -
O-succinylhomoserine lyase (L-cysteine) | L-Cysteine + O-Succinyl-L-homoserine → L-Cystathionine + H+ + Succinate | cytosol | 2.5.1.48 | WP_045257285.1 | -
Cystathionine b-lyase | L-Cystathionine + H2O → L-Homocysteine + Ammonium + Pyruvate | cytosol | 4.4.1.8 | WP_045257285.1 or WP_045258409.1 or WP_045258918.1 or WP_045259013.1 | -
Homocysteine S-methyltransferase | S-Adenosyl-L-methionine + L-Homocysteine → S-Adenosyl-L-homocysteine + H+ + L-Methionine | cytosol | 2.1.1.10 | WP_045257043.1 | -
Methionine adenosyltransferase | ATP + H2O + L-Methionine → S-Adenosyl-L-methionine + Phosphate + Diphosphate | cytosol | 2.5.1.6 | WP_045258545.1 | -
Methionine g lyase | H2O + L-Methionine → 2-Oxobutanoate + Ammonium + Methanethiol | cytosol | 4.4.1.11 | WP_045257285.1 | -
Methionine oxidation (spontaneous) | Hydrogen peroxide + L-Methionine → H2O + L-Methionine Sulfoxide | cytosol | - | none (spontaneous) | -
L-methionine-S-oxide reductase | L-Methionine Sulfoxide + Reduced thioredoxin → H2O + L-Methionine + Oxidized thioredoxin | cytosol | 1.8.4.14 | WP_045257315.1 or WP_045257316.1 | -
Methionine oxidation 2 (spontaneous) | Hydrogen peroxide + L-Methionine → H2O + L-methionine-R-sulfoxide | cytosol | - | none (spontaneous) | -
L-methionine-R-sulfoxide reductase | L-methionine-R-sulfoxide + Reduced thioredoxin → H2O + L-Methionine + Oxidized thioredoxin | cytosol | 1.8.4.14 | WP_045255851.1 or WP_045257316.1 or (WP_045255851.1 and WP_045257389.1) or (WP_045255851.1 and WP_045258655.1) | -
Methionine synthase | 5-Methyltetrahydrofolate + L-Homocysteine → H+ + L-Methionine + 5,6,7,8-Tetrahydrofolate | cytosol | 2.1.1.13 | WP_045257872.1 | -
Homoserine O-succinyltransferase | L-Homoserine + Succinyl-CoA → CoA + O-Succinyl-L-homoserine | cytosol | 2.3.1.46 | - | -
O-succinylhomoserine lyase (H2S) | Hydrogen sulfide + O-Succinyl-L-homoserine → H+ + L-Homocysteine + Succinate | cytosol | 2.5.1.48 | WP_045255974.1 or WP_045257285.1 | -
O succinylhomoserine lyase  elimination   reversible | H2O + O-Succinyl-L-homoserine → 2-Oxobutanoate + H+ + Ammonium + Succinate | cytosol | 4.2.99.9 | WP_045257285.1 | -

Genes: WP_045258961.1, WP_082062123.1, WP_045255974.1, WP_045257285.1, WP_045258409.1, WP_045258918.1, WP_045259013.1, WP_045256348.1, WP_045257043.1, WP_045258919.1, WP_045258545.1, WP_045257872.1, WP_045257315.1, WP_045257316.1, WP_045255851.1, WP_045257389.1, WP_045258655.1

Subsystem: Methionine Metabolism